# Nucleotide excision repair - Pseudarthrobacter oxydans
KEGG pathway pok03420
Organism: Pseudarthrobacter oxydans (Prokaryotes > Bacteria > Actinomycetota > Pseudarthrobacter)
The steps and any description are KEGG's general ones. This genome's genes are matched to them by orthology.
Class: Genetic Information Processing > Replication and repair

[Genes]
  mfd (SMD14_06550): transcription-repair coupling factor [K03723; EC 5.6.2.4]
  SMD14_04520: excinuclease ABC subunit UvrA [K03701]
  uvrA (SMD14_09740): excinuclease ABC subunit UvrA [K03701]
  uvrB (SMD14_09690): excinuclease ABC subunit UvrB [K03702]
  uvrC (SMD14_09755): excinuclease ABC subunit UvrC [K03703]
  pcrA (SMD14_04180): DNA helicase PcrA [K03657; EC 5.6.2.4]
  SMD14_13470: ATP-dependent DNA helicase UvrD2 [K03657; EC 5.6.2.4]
  SMD14_13485: ATP-dependent DNA helicase [K03657; EC 5.6.2.4]
  polA (SMD14_09650): DNA polymerase I [K02335; EC 2.7.7.7]
  ligA (SMD14_06795): NAD-dependent DNA ligase LigA [K01972; EC 6.5.1.2]
  SMD14_04050: DNA repair helicase XPB [K10843; EC 5.6.2.4]
